Organism: Trifolium pratense
Source: MapMan bin assignment (PLAZA 5.0)

Genes assigned to this bin (1):
- TPR.G32237

MapMan bin: Phytohormone action > gibberellin > modification and degradation > SAM-dependent carboxyl methyltransferase (GAMT)
Identifier: 11.6.3.2
Parent bin: Phytohormone action > gibberellin > modification and degradation
